UDP-alpha-D-glucuronate biosynthesis in Exophiala dermatitidis NIH/UT8656

Class: Nucleotide-sugar biosynthesis. Proteins placed by automatic annotation (unreviewed entries).

Sub-pathway: UDP-alpha-D-glucuronate from UDP-alpha-D-glucose
Step 1 of 1: UDP-glucose 6-dehydrogenase (EC 1.1.1.22). Genes: HMPREF1120_03278 (H6BVX1)
  UDP-alpha-D-glucose + 2 NAD(+) + H2O = UDP-alpha-D-glucuronate + 2 NADH + 3 H(+) [RHEA:23596]
